MapMan bin: Cellular respiration > oxidative phosphorylation > cytochrome c oxidase complex
Species: Durio zibethinus
Database: MapMan bin assignment (PLAZA 5.0)
Identifier: 2.4.5
Parent bin: Cellular respiration > oxidative phosphorylation
Child terms with annotated genes: Cellular respiration > oxidative phosphorylation > cytochrome c oxidase complex > core components (15); Cellular respiration > oxidative phosphorylation > cytochrome c oxidase complex > accessory assembly components (11)

Cellular respiration > oxidative phosphorylation > cytochrome c oxidase complex > core components (15):
Duzib041G0742, Duzib168G1594, Duzib235G0324, Duzib192G1043, Duzib116G0905, Duzib147G0425, Duzib187G0061, Duzib211G0439, Duzib264G0490, Duzib150G1665, Duzib187G0379, Duzib116G0558, Duzib093G1373, Duzib133G1031, Duzib138G0638

Cellular respiration > oxidative phosphorylation > cytochrome c oxidase complex > accessory assembly components (11):
Duzib068G0387 Duzib068G1453 Duzib093G1276 Duzib114G0385 Duzib128G0799 Duzib168G0342 Duzib170G0191 Duzib205G0860 Duzib213G1090 Duzib268G0922 Duzib268G1486
